# Multi-process regulation > SnRK1-kinase regulatory system > SnRK1 protein kinase complex > regulatory subunit betagamma

Organism: Beta vulgaris
Source: MapMan bin assignment (PLAZA 5.0)

Genes assigned to this bin (1):
- EL10Ac4g09404

Identifier: 27.3.1.4
Parent bin: Multi-process regulation > SnRK1-kinase regulatory system > SnRK1 protein kinase complex
